# Carbon fixation pathways in prokaryotes - Bifidobacterium bifidum S17
KEGG pathway bbi00720
Organism: Bifidobacterium bifidum S17 (Prokaryotes > Bacteria > Actinomycetota > Bifidobacterium)
Genes are placed on KEGG's reference pathway by orthology. The organism may not use every step.
Class: Metabolism > Energy metabolism

Carbon fixation is an important pathway for autotrophs living in various environments. Plants and cyanobacteria fix CO2 as organic compounds using solar energy mainly by the reductive pentose phosphate cycle (also called Calvin cycle, Calvin-Benson cycle, or Calvin-Benson-Bassham cycle). There are, at least, five additional carbon fixation pathways known to exist in autotrophic bacteria and archaea, which differ in reducing compounds, energy source, and oxygen sensitivity of enzymes. (i) The reductive citric acid cycle (Arnon-Buchanan cycle) is found in microaerophiles and anaerobes, such as green sulfur bacteria. In one complete turn of this cycle, four molecules of CO2 are fixed by the enzymes that are sensitive to oxygen, resulting in the production of one molecule of oxaloacetate, which is itself an intermediate of the cycle. (ii) The reductive acetyl-CoA pathway (Wood-Ljungdahl pathway) is found in strictly anaerobic bacteria and archaea (Proteobacteria, Planctomycetes, Spirochaetes, and Euryarchaeota), some of which are methane-forming. A bifunctional enzyme, carbon monoxide dehydrogenase/acetyl-CoA synthase, catalyzes the reactions from CO2 to CO and from CO2 to a methyl group, and then to generate acetyl-CoA. (iii) The 3-hydroxypropionate bicycle is found in some green non-sulphur bacteria of the family Chloroflexaceae. In one complete turn of this bicycle, three molecules of bicarbonate are converted into one molecule of pyruvate. In addition, this bicycle provides the secondary benefit of useful intermediates for biosynthesis: acetyl-CoA, glyoxylate, and succinyl-CoA. (iv) The hydroxypropionate-hydroxybutyrate cycle is found in aerobic Crenarchaeota, Acidianus, Metallosphaera, and Sulfolobales. Some of the intermediates and the carboxylation reactions are the same as in the 3-hydroxypropionate bicycle. One complete turn of this cycle generates two molecules of acetyl-CoA, one of which is reutilized in the the cycle and the other is removed for cell material biosynthesis. (v) The dicarboxylate-hydroxybutyrate cycle was named after its intermediates: succinate (a kind of dicarboxylate) and hydroxybutyrate. This cycle has been found only in Ignicoccus hospitals, a strictly anaerobic hyperthermophilic archaea. Recent genome study suggests that this cycle may exist in Desulfurococcales (to which Ignicoccus belongs) and Thermoproteales (a taxon close to the origin of archaea). The first half of the cycle, from acetyl-CoA to succinate-CoA, corresponds to the reductive citric acid cycle and the latter half of the cycle, from succinate-CoA to two molecules of acetyl-CoA, corresponds to the hydroxypropionate-hydroxybutyrate cycle.

[Phosphate acetyltransferase-acetate kinase pathway, acetyl-CoA => acetate (module M00579, complete in this genome)]
1. Acetyl-CoA <=> Acetyl phosphate. Acetyl-CoA + Orthophosphate <=> CoA + Acetyl phosphate (R00230, EC 2.3.1.8). Catalysed by phosphate acetyltransferase: pta (BBIF_0789).
2. Acetyl phosphate <=> Acetate. ATP + Acetate <=> ADP + Acetyl phosphate (R00315, EC 2.7.2.1). Catalysed by acetate kinase: ack (BBIF_0788).

[Further reactions]
* Succinate <=> Fumarate. Quinone + Succinate <=> Hydroquinone + Fumarate (R02164, EC 1.3.5.1). Catalysed by succinate dehydrogenase flavoprotein subunit: sdhA (BBIF_1167); succinate dehydrogenase iron-sulfur subunit: sdhB (BBIF_1171).
* Phosphoenolpyruvate => Oxaloacetate. Orthophosphate + Oxaloacetate <=> H2O + Phosphoenolpyruvate + CO2 (R00345, EC 4.1.1.31). Catalysed by phosphoenolpyruvate carboxylase: BBIF_0038.
* Succinate => Succinyl-CoA. ATP + Succinate + CoA <=> ADP + Orthophosphate + Succinyl-CoA (R00405, EC 6.2.1.5). Catalysed by succinyl-CoA synthetase alpha subunit: sucD (BBIF_0954); succinyl-CoA synthetase beta subunit: sucC (BBIF_0955).
* 2-Oxoglutarate => Isocitrate. Isocitrate + NADP+ <=> 2-Oxoglutarate + CO2 + NADPH + H+ (R00267, EC 1.1.1.42). Catalysed by isocitrate dehydrogenase: icdA (BBIF_1018).
* Isocitrate => cis-Aconitate. Isocitrate <=> cis-Aconitate + H2O (R01900, EC 4.2.1.3). Catalysed by aconitate hydratase: acn (BBIF_0644).
* cis-Aconitate => Citrate. Citrate <=> cis-Aconitate + H2O (R01325, EC 4.2.1.3). Catalysed by aconitate hydratase: acn.
* Formate + Tetrahydrofolate => 10-Formyltetrahydrofolate. Tetrahydrofolate + Formate + ATP <=> ADP + Orthophosphate + 10-Formyltetrahydrofolate (R00943, EC 6.3.4.3). Catalysed by formate--tetrahydrofolate ligase: fhs (BBIF_0218).
* 10-Formyltetrahydrofolate => 5,10-Methenyltetrahydrofolate. 5,10-Methenyltetrahydrofolate + H2O <=> 10-Formyltetrahydrofolate + H+ (R01655, EC 3.5.4.9). Catalysed by methylenetetrahydrofolate dehydrogenase (NADP+) / methenyltetrahydrofolate cyclohydrolase: folD (BBIF_0772).
* 5,10-Methenyltetrahydrofolate => 5,10-Methylenetetrahydrofolate. 5,10-Methylenetetrahydrofolate + NADP+ <=> 5,10-Methenyltetrahydrofolate + NADPH (R01220, EC 1.5.1.5). Catalysed by methylenetetrahydrofolate dehydrogenase (NADP+) / methenyltetrahydrofolate cyclohydrolase: folD.
* 5,10-Methylenetetrahydrofolate => 5-Methyltetrahydrofolate. 5-Methyltetrahydrofolate + NAD+ <=> 5,10-Methylenetetrahydrofolate + NADH + H+ (R07168, EC 1.5.1.54). Catalysed by methylenetetrahydrofolate reductase (NADH): metF (BBIF_0890).

[Compounds on the reference map, across all species]
CO2; Pyruvate; Acetyl-CoA; 2-Oxoglutarate; Acetate; Oxaloacetate; Succinate; Glyoxylate; Formate; Phosphoenolpyruvate; Malonyl-CoA; Succinyl-CoA; Propanoyl-CoA; Tetrahydrofolate; Fumarate; 5,10-Methylenetetrahydrofolate; (S)-Malate; Citrate; 3-Oxopropanoate; Acetyl phosphate; Succinate semialdehyde; 10-Formyltetrahydrofolate; CO; HCO3-; Isocitrate; Acetoacetyl-CoA; cis-Aconitate; 5-Methyltetrahydrofolate; 5,10-Methenyltetrahydrofolate; (3S)-Citryl-CoA; (S)-Methylmalonyl-CoA; Crotonoyl-CoA; Propenoyl-CoA; 4-Hydroxybutanoic acid; (3S)-Citramalyl-CoA; 3-Hydroxypropanoate; (S)-3-Hydroxybutanoyl-CoA; (R)-Methylmalonyl-CoA; L-Malyl-CoA; 3-Hydroxypropionyl-CoA; L-erythro-3-Methylmalyl-CoA; 2-Methylfumaryl-CoA; 4-Hydroxybutyryl-CoA; 3-Methylfumaryl-CoA

[Modules complete in this genome]
* Phosphate acetyltransferase-acetate kinase pathway, acetyl-CoA => acetate (M00579)

[Related pathways]
* Carbon fixation by Calvin cycle
